A KEGG organism pathway
Organism: Sphaerochaeta associata (Prokaryotes > Bacteria > Spirochaetota > Sphaerochaeta)
The steps and any description are KEGG's general ones. This genome's genes are matched to them by orthology.

Genes:
MUG09_16485: peptidylprolyl isomerase [K03767; EC 5.2.1.8]

Name of this pathway: Viral life cycle - HIV-1 - Sphaerochaeta associata
KEGG pathway sass03250
Class: Genetic Information Processing > Information processing in viruses
